arginine degradation X (arginine monooxygenase pathway)

Organism: Solanum lycopersicum
Source: LycoCyc Gramene table (computationally predicted pathway/genome database)

Reactions in order:
1. dioxygen + L-arginine => H2O + CO2 + 4-guanidinobutanamide (EC 1.13.12.1; ARGININE-2-MONOOXYGENASE-RXN)
   no enzyme is linked to this step in the database
2. 4-guanidinobutanamide + H2O => ammonium + 4-guanidinobutanoate (EC 3.5.1.4; GUANIDINOBUTANAMIDE-NH3-RXN)
   enzyme: amidase, encoded by SGN-U581387, SGN-U598743, SGN-U572584, SGN-U602400, SGN-U603593, SGN-U576491, SGN-U601635, SGN-U604784, SGN-U577825
   enzyme: N-(long-chain-acyl)ethanolamine deacylase, encoded by SGN-U586692, SGN-U586691, SGN-U575683, SGN-U565576, SGN-U575684, SGN-U586687, SGN-U586690, SGN-U586693, SGN-U575685, SGN-U575681, SGN-U586686
3. 4-guanidinobutanoate + H2O => 4-aminobutanoate + urea (EC 3.5.3.7; GUANIDINOBUTYRASE-RXN)
   no enzyme is linked to this step in the database

Genes (20): SGN-U581387, SGN-U586692, SGN-U586691, SGN-U598743, SGN-U575683, SGN-U572584, SGN-U565576, SGN-U575684, SGN-U602400, SGN-U586687, SGN-U603593, SGN-U586690, SGN-U576491, SGN-U601635, SGN-U586693, SGN-U604784, SGN-U577825, SGN-U575685, SGN-U575681, SGN-U586686

Identifier: ARGDEG-V-PWY
Pathway class: L-arginine Degradation
Evidence in the reference record: computational

Summary (from the reference record of this pathway):
Summary from MetaCyc:

Several Actinobacteria, including Streptomyces griseus, Streptomyces violaceochromogenes, Brevibacterium helvolum and Arthrobacter globiformis can utilize L-arginine as the sole source for carbon and nitrogen utilizing a pathway that involves the intermediate 4-guanidinobutanamide [PMID 7766193]. The same pathway was also observed in the eukaryotic parasite Leishmania donovani [PMID 3600696].

In this pathway L-arginine is degraded via 4-guanidinobutanamide, 4-guanidinobutanoate, and 4-aminobutanoate, which is eventually degraded via succinate semialdehyde into succinate, and fed into the TCA cycle I (prokaryotic) (see the pathway 4-aminobutyrate degradation I) [PMID 13373855, 5936244]. ammonia and urea are produced during this process, providing the direct nitrogen source for the organism (urea can be used after it is split by the enzyme urease into ammonia and CO2).

The enzymes involved, MONOMER-11564, MONOMER-11565, and MONOMER-11566, were shown to be induced by L-arginine added to the culture medium.

A commercial process has been developed to produce MONOMER-11564 from Streptomyces griseus in 20 and 200 liter tank fermentors.

There is also evidence that this pathway can occur in citrus trees (Citrus unshiu), and the intermediate compounds have been found in several other plant species.
